Organism: Oryza sativa Japonica Group
Source: MapMan bin assignment (MapMan store resource 541)

Genes assigned to this bin (1):
- LOC4324377 (vacuolar lysine transporter YPQ1)

MapMan bin: Solute transport > channels > non-specific cation channel (PQL1)
Identifier: 24.3.18
Parent bin: Solute transport > channels
